A KEGG organism pathway
Organism: Puma concolor (puma) (Eukaryotes > Animals > Mammals > Carnivora)
Derived from the reference map by orthology, which does not show that the pathway is active here.

Genes:
  FUT8 (112855288): alpha-(1,6)-fucosyltransferase [K00717; EC 2.4.1.68]
  B3GNT2 (112868790): N-acetyllactosaminide beta-1,3-N-acetylglucosaminyltransferase 2 [K00741; EC 2.4.1.149]
  ST3GAL1 (112859725): CMP-N-acetylneuraminate-beta-galactosamide- alpha-2,3-sialyltransferase 1 [K00780; EC 2.4.3.2, 2.4.3.4]
  ST3GAL3 (112871811): CMP-N-acetylneuraminate-beta-1,4-galactoside alpha-2,3-sialyltransferase isoform X1 [K00781; EC 2.4.3.6]
  CHST1 (112866032): carbohydrate sulfotransferase 1 [K01022; EC 2.8.2.21]
  ST3GAL2 (112857409): CMP-N-acetylneuraminate-beta-galactosamide- alpha-2,3-sialyltransferase 2 [K03368; EC 2.4.3.2, 2.4.3.4]
  CHST2 (112850008): carbohydrate sulfotransferase 2 [K04745; EC 2.8.2.-]
  CHST4 (112857478): carbohydrate sulfotransferase 4 [K04746; EC 2.8.2.-]
  B4GALT1 (112850430): beta-1,4-galactosyltransferase 1 isoform X1 [K07966; EC 2.4.1.22, 2.4.1.90, 2.4.1.38, 2.4.1.-]
  B4GALT2 (112848388): beta-1,4-galactosyltransferase 2 [K07967; EC 2.4.1.22, 2.4.1.90, 2.4.1.38, 2.4.1.-]
  B4GALT3 (112851740): beta-1,4-galactosyltransferase 3 [K07968; EC 2.4.1.90, 2.4.1.38, 2.4.1.-]
  B4GALT4 (112850255): beta-1,4-galactosyltransferase 4 [K07969; EC 2.4.1.90, 2.4.1.275, 2.4.1.-]
  B3GNT7 (112848876): UDP-GlcNAc:betaGal beta-1,3-N-acetylglucosaminyltransferase 7 [K09664; EC 2.4.1.-]
  CHST6 (112857477): carbohydrate sulfotransferase 6 [K09671; EC 2.8.2.-]

The pathway described above: Glycosaminoglycan biosynthesis - keratan sulfate - Puma concolor (puma)
KEGG pathway pcoo00533
Class: Metabolism > Glycan biosynthesis and metabolism

Keratan sulfate (KS) is a glycosaminoglycan with the basic disaccharide unit of N-acetyllactosamine, Gal(b1-4)GlcNAc(b1-3), with sulfate esters at C-6 of GlcNAc and Gal residues. There are two types of KS distinguished by the protein linkage: type I for N-linked via the N-glycan core structure and type II for O-linked via the O-glycan core 2 structure.
